Glycine, serine and threonine metabolism - Ruminiclostridium papyrosolvens
KEGG pathway rpay00260
Organism: Ruminiclostridium papyrosolvens (Prokaryotes > Bacteria > Clostridia > Ruminiclostridium)
Genes are placed on KEGG's reference pathway by orthology. The organism may not use every step.
Class: Metabolism > Amino acid metabolism

[Threonine biosynthesis, aspartate => homoserine => threonine (module M00018, partly present)]
Step 1: L-Aspartate => 4-Phospho-L-aspartate. ATP + L-Aspartate <=> ADP + 4-Phospho-L-aspartate (R00480, EC 2.7.2.4). Catalysed by aspartate kinase: P0092_07995.
Step 2: 4-Phospho-L-aspartate => L-Aspartate 4-semialdehyde. L-Aspartate 4-semialdehyde + Orthophosphate + NADP+ <=> 4-Phospho-L-aspartate + NADPH + H+ (R02291, EC 1.2.1.11). Catalysed by aspartate-semialdehyde dehydrogenase: asd (P0092_03605).
Step 3: L-Aspartate 4-semialdehyde <=> L-Homoserine. L-Homoserine + NAD+ <=> L-Aspartate 4-semialdehyde + NADH + H+ (R01773, EC 1.1.1.3). Catalysed by homoserine dehydrogenase: P0092_06900. Alternatively: L-Homoserine + NADP+ <=> L-Aspartate 4-semialdehyde + NADPH + H+ (R01775, EC 1.1.1.3). Catalysed by homoserine dehydrogenase: P0092_06900.
Step 4: L-Homoserine => O-Phospho-L-homoserine. Reaction R01771. No gene is listed for this step.
Step 5: O-Phospho-L-homoserine => L-Threonine. O-Phospho-L-homoserine + H2O <=> L-Threonine + Orthophosphate (R01466, EC 4.2.3.1). Catalysed by threonine synthase: thrC (P0092_06890).

[Serine biosynthesis, glycerate-3P => serine (module M00020, partly present)]
Step 1: 3-Phospho-D-glycerate <=> 3-Phosphonooxypyruvate. 3-Phospho-D-glycerate + NAD+ <=> 3-Phosphonooxypyruvate + NADH + H+ (R01513, EC 1.1.1.95). Catalysed by D-3-phosphoglycerate dehydrogenase / 2-oxoglutarate reductase: P0092_03295, P0092_18020.
Step 2: 3-Phosphonooxypyruvate <=> O-Phospho-L-serine. O-Phospho-L-serine + 2-Oxoglutarate <=> 3-Phosphonooxypyruvate + L-Glutamate (R04173, EC 2.6.1.52). Catalysed by phosphoserine aminotransferase: serC (P0092_18025).
Step 3: O-Phospho-L-serine => L-Serine. Reaction R00582. No gene is listed for this step.

[Further reactions]
- Glycine <=> L-Serine. 5,10-Methylenetetrahydrofolate + Glycine + H2O <=> Tetrahydrofolate + L-Serine (R00945, EC 2.1.2.1). Catalysed by glycine hydroxymethyltransferase: P0092_11770.
- L-Threonine <=> Glycine. L-Threonine <=> Glycine + Acetaldehyde (R00751, EC 4.1.2.48). Catalysed by threonine aldolase: P0092_09955.
- Aminoacetone => Methylglyoxal. Aminoacetone + H2O + Oxygen <=> Methylglyoxal + Ammonia + Hydrogen peroxide (R02529, EC 1.4.3.4). Catalysed by monoamine oxidase: P0092_12315.
- Glycine <=> L-Allothreonine. L-Allothreonine <=> Glycine + Acetaldehyde (R06171, EC 4.1.2.48). Catalysed by threonine aldolase: P0092_09955.
- L-Serine => Phosphatidylserine. CDP-diacylglycerol + L-Serine <=> CMP + Phosphatidylserine (R01800, EC 2.7.8.8). Catalysed by CDP-diacylglycerol---serine O-phosphatidyltransferase: pssA (P0092_00065), pssA (P0092_07170), pssA (P0092_10850), pssA (P0092_11620).
- L-Serine => L-Tryptophan. L-Serine + Indoleglycerol phosphate <=> L-Tryptophan + D-Glyceraldehyde 3-phosphate + H2O (R02722, EC 4.2.1.20). Catalysed by tryptophan synthase alpha chain: trpA (P0092_08380), trpA (P0092_17360), trpA (P0092_20785); tryptophan synthase beta chain: trpB (P0092_20780); tryptophan synthase beta chain: P0092_04510.
- D-Glycerate <=> Hydroxypyruvate. D-Glycerate + NAD+ <=> Hydroxypyruvate + NADH + H+ (R01388, EC 1.1.1.29). Catalysed by glycerate dehydrogenase: P0092_21615.
- D-Glycerate => 2-Phospho-D-glycerate. D-Glycerate + ATP <=> 2-Phospho-D-glycerate + ADP (R08572, EC 2.7.1.165). Catalysed by glycerate 2-kinase: P0092_17910.
- 2-Phospho-D-glycerate <=> 3-Phospho-D-glycerate (R01518, EC 5.4.2.12). Catalysed by 2,3-bisphosphoglycerate-independent phosphoglycerate mutase: P0092_00885, gpmI (P0092_15335); 2,3-bisphosphoglycerate-independent phosphoglycerate mutase: P0092_14275.
